Organism: Paenibacillus elgii. Proteins placed by automatic annotation (unreviewed entries).

Sub-pathway: (4-hydroxyphenyl)pyruvate from prephenate (NAD(+) route)
Step 1 of 1: prephenate dehydrogenase (EC 1.3.1.12). Genes: AV654_21980 (A0A165QYC4)
  prephenate + NAD(+) = 3-(4-hydroxyphenyl)pyruvate + CO2 + NADH [RHEA:13869]

Pathway: L-tyrosine biosynthesis (amino-acid biosynthesis) in Paenibacillus elgii.
